Organism: Epibacterium ulvae. Proteins placed by automatic annotation (unreviewed entries).

Member: L-erythrulose-1-phosphate isomerase (EC 5.3.1.33). Genes: tpiA (SAMN04488118_10528, A0A1G5QNA8)
  L-erythrulose 1-phosphate = D-erythrulose 4-phosphate [RHEA:49588]

Pathway: erythritol degradation (carbohydrate metabolism) in Epibacterium ulvae.
